Agmatine biosynthesis in Dokdonella koreensis DS-123

Class: Amine and polyamine biosynthesis. Proteins placed by automatic annotation (unreviewed entries).

Sub-pathway: agmatine from L-arginine
Step 1 of 1: arginine decarboxylase (EC 4.1.1.19). Genes: speA (I596_3458, A0A167H8H7)
  L-arginine + H(+) = agmatine + CO2 [RHEA:17641]
